Pathway: MAPK signaling pathway - Chanodichthys erythropterus (predatory carp) (part 1 of 2)
KEGG pathway cery04010
Organism: Chanodichthys erythropterus (predatory carp) (Eukaryotes > Animals > Fishes > Cypriniformes)
Projected from a reference pathway through KEGG orthologs, so not all of it need apply to this organism.
Class: Environmental Information Processing > Signal transduction

## Interactions and regulation (reference wiring, genes placed by orthology)
  3',5'-Cyclic AMP activates rapgef2b/rapgef2a and prkacbb group (prkacbb, prkacaa, prkacba, prkacab).
  rapgef2b/rapgef2a activates hrasa group (hrasa, hrasb, kras, nras, rras, rras2, mrasb, mrasa, zgc:55558).
  hrasa group activates braf, raf1a/raf1b and araf.
  hrasa group is linked to map3k1 (relation type not given).
  araf activates map2k1 and map2k2b/map2k2a by phosphorylation.
  map2k2b/map2k2a phosphorylates mapk3/mapk1.
  mapk3/mapk1 binds lamtor3.
  mapk3/mapk1 phosphorylates mapta/maptb, stmn1b/stmn1a, pla2g4aa group (pla2g4aa, pla2g4f.2, pla2g4f.1, pla2g4ab, 137033892 [PLA2G4], 137033991 [PLA2G4], 137034085 [PLA2G4], 137035008 [PLA2G4], 137035015 [PLA2G4], 137035016 [PLA2G4], 137035017 [PLA2G4], 137035018 [PLA2G4], 137035020 [PLA2G4], 137035021 [PLA2G4], 137035022 [PLA2G4], 137035023 [PLA2G4], 137035024 [PLA2G4], 137035025 [PLA2G4], 137035029 [PLA2G4], 137035030 [PLA2G4], 137035031 [PLA2G4]), mknk2a/mknk1/mknk2b, rps6ka1 group (rps6ka1, rps6ka3b, rps6ka2, rps6kal, rps6ka3a), elk1, elk4 and the complex of mycb/myca + max.
  lamtor3 binds map2k1 and map2k2b/map2k2a.
  map2k1 phosphorylates mapk3/mapk1.
  rps6ka1 group phosphorylates atf4b/atf4a.
  mknk2a/mknk1/mknk2b phosphorylates atf4b/atf4a.
  raf1a/raf1b phosphorylates map2k1 and map2k2b/map2k2a.
  braf phosphorylates map2k1 and map2k2b/map2k2a.
  map3k1 phosphorylates chuk/ikbkb/ikbkg, map2k4b/map2k4a, map2k1 and map2k2b/map2k2a.
  chuk/ikbkb/ikbkg acts indirectly on nfkb1 group (nfkb1, rela, relb, 137020508 [NFKB2]).
  map2k4b/map2k4a binds mapk8ip3, crk/crkl, flna and arrb1/arrb2a/arrb2b.
  map2k4b/map2k4a phosphorylates mapk8b group (mapk8b, mapk9, mapk10, mapk8a).
  mapk8ip3 binds map3k1.
  mapk8b group binds mapk8ip3 and crk/crkl.
  mapk8b group phosphorylates jun group (jun, june, fosaa, fosab, si:ch211-153j24.3), jund, elk1 and tp53/137030267 [TP53].
  mapk8b group inhibits nfatc1 and nfatc3b/nfatc3a by phosphorylation.
  prkacbb group phosphorylates rap1ab/rap1aa/rap1b.
  rap1ab/rap1aa/rap1b activates braf.
  Diacylglycerol activates prkcaa group (prkcaa, prkcab, prkcbb, prkcba, prkcg) and prkacbb group.
  prkcaa group phosphorylates hrasa group and raf1a/raf1b.
  cacna1aa group (cacna1aa, cacna1ab, cacna1bb, cacna1ba, cacna1c, cacna1da, cacna1db, cacna1eb, cacna1ea, cacna1fb, cacna1fa, cacna1g, cacna1ha, cacna1ia, cacna1sb, cacna1sa, cacna2d1a, cacna2d2a, cacna2d2b, cacna2d3, cacna2d3a, cacna2d4b, cacna2d4a, cacnb1, cacnb2a, cacnb3a, cacnb3b, cacnb4b, cacnb4a, cacng1a, cacng1b, cacng2a, cacng3b, cacng3a, cacng4a, cacng4b, cacng5a, cacng5b, cacng6b, cacng6a, cacng7b, cacng7a, cacng8b, cacng8a, 137012461 [CACNA1H], 137022919 [CACNA2D1], 137011130 [CACNG2]) is linked to rasgrf1/rasgrf2a/rasgrf2b and rasgrp4 group (rasgrp4, rasgrp2, rasgrp3, 137030025 [RASGRP2]) via Calcium cation.
  rasgrp4 group activates hrasa group.
  rasgrf1/rasgrf2a/rasgrf2b activates hrasa group.
  egf group (egf, tgfa, fgf1a, fgf1b, fgf2, fgf20b, fgf10a, fgf16, fgf24, fgf18a, fgf8a, fgf7, fgf6b, fgf17, fgf22, fgf18b, fgf3, fgf4, fgf8b, fgf20a, fgf10b, fgf5, fgf9, fgf19, fgf21, fgf23, ngfa, ngfb, bdnf, ntf3, insb, ins, igf1, igf2b, igf2a, pdgfbb, pdgfab, pdgfaa, pdgfba, pdgfd, pdgfc, csf1a, kitlga, kitlgb, vegfab, vegfaa, pgfb, pgfa, vegfd, vegfc, hgfb, hgfa, angpt1, angpt2a, angpt2b, efna3a, efna2a, efna5a, efna5b, efna3b, efna1b, efna1a, gdnfa, gdnfb, nrtn, 137015080 [FGF], 137004504 [INS], 137024828 [ANGPT1], 137021159 [EFNA], si:dkey-246i14.3, 137003692 [NRTN], 137002730 [ARTN]) activates egfra group (egfra, erbb2, erbb3b, erbb3a, erbb4a, fgfr1b, fgfr2, fgfr3, fgfr4, ngfra, ngfrb, nradd, ntrk1, ntrk2a, ntrk2b, insra, igf1ra, igf1rb, pdgfra, pdgfrb, csf1rb, csf1ra, kita, kitb, flt3, flt1, kdrl, flt4, kdr, met, tek, epha2b, epha2a, ret, 137013462 [EGFR], 137032937 [ERBB4], 137035332 [ERBB4], 137027346 [FGFR1], 137027851 [INSR]).
  gna12a/gng12a/gng12b activates rasa2.
  rasa2 inhibits hrasa group.
  sos2/sos1 binds grb2a/grb2b.
  sos2/sos1 activates hrasa group.
  grb2a/grb2b binds egfra group.
  nf1a/nf1b inhibits hrasa group.
  rasa1b/rasa1a inhibits hrasa group.
  ptprr group (ptprr, ptpn5, dusp3b, dusp3a) inhibits mapk3/mapk1 by dephosphorylation.
  dusp1 group (dusp1, dusp4, dusp8a, dusp7, dusp16, dusp2, dusp5, dusp6, dusp10) inhibits mapk3/mapk1 by dephosphorylation.
  hsc70 group (hsc70, hspa8b, hsp70.3, hspa1b, hspa8, 137010905 [HSPA1_6_8], 137017497 [HSPA1_6_8], 137017498 [HSPA1_6_8], 137017499 [HSPA1_6_8]) inhibits mapk8b group.
  ppp3ca group (ppp3ca, ppp3cb, ppp3ccb, ppp3cca, ppp3r1a, ppp3r1b, 137031141 [PPP3C]) dephosphorylates nfatc1 and nfatc3b/nfatc3a.
  The complex of srfb/srfa + elk4 + elk1 induces expression of fosaa/fosab/si:ch211-153j24.3.
  srfb/srfa binds elk1 and elk4.
  rac1a group (rac1a, rac1b, cdc42l2, cdc42, cdc42l, rac2, rac3b, rac3a) activates map3k1 and pak1/pak2a/pak2b.
  pak1/pak2a/pak2b phosphorylates map3k2/map3k22/map3k3.
  si:zfos-2326c3.2 phosphorylates map3k1.
  map4k3b/map4k3a phosphorylates map3k1.
  map3k9/map3k10/map3k21 phosphorylates map2k7.
  map2k7 binds mapk8ip3.
  map2k7 phosphorylates mapk8b group.
  map3k8 phosphorylates map3k14b/map3k14a, chuk/ikbkb/ikbkg, map2k1 and map2k2b/map2k2a.
  map3k14b/map3k14a acts indirectly on nfkb1 group.
  map3k14b/map3k14a phosphorylates chuk/ikbkb/ikbkg.
  ppm1na group (ppm1na, ppm1nb, ppm1ab, ppm1aa) inhibits map2k6, map2k7 and map2k4b/map2k4a by dephosphorylation.
  map2k6 phosphorylates mapk14b group (mapk14b, mapk12a, mapk11, mapk12b, mapk13, mapk14a, zgc:171775).
  mapk14b group phosphorylates atf2, elk1, tp53/137030267 [TP53], elk4, ddit3, max, mef2ca/mef2cb, mapkapk5, mapkapk2a/mapkapk2b/mapkapk3, rps6ka5/rps6ka4 and cdc25b.
  rps6ka5/rps6ka4 phosphorylates atf4b/atf4a.
  mapkapk2a/mapkapk2b/mapkapk3 phosphorylates hspb1 and atf4b/atf4a.
  mapkapk5 phosphorylates hspb1.
  mapk8ip1a/mapk8ip1b binds mapk8b group, map2k7 and 137030506 [MAP3K11].
  137030506 [MAP3K11] binds mapk8ip3.
  137030506 [MAP3K11] phosphorylates map2k7.
  dusp4 group (dusp4, dusp8a, dusp7, dusp16, dusp2, dusp5, dusp10) inhibits mapk8b group and mapk14b group by dephosphorylation.
  mecom inhibits mapk8b group.
  tnfa activates tnfrsf1a.
  tnfrsf1a is linked to tradd (relation type not given).
  tradd activates traf2a/traf2b/137033976 [TRAF2].
  tradd indirectly activates casp3b/casp3a.
  casp3b/casp3a activates stk3, pak1/pak2a/pak2b and map3k1.
  traf2a/traf2b/137033976 [TRAF2] activates map4k6/map4k2, 137015706 [MAP3K5]/137016154 [MAP3K5]/si:ch211-1i11.3, map3k1 and tab1.
  tab1 activates map3k7.
  map3k7 phosphorylates map3k14b/map3k14a, chuk/ikbkb/ikbkg, map2k6 and nlk2/nlk1.
  137015706 [MAP3K5]/137016154 [MAP3K5]/si:ch211-1i11.3 phosphorylates map2k6.
  137028548 [IL1B] group (137028548 [IL1B], 137029421 [IL1B], 137029422 [IL1B], 137029423 [IL1B], 137029424 [IL1B]) activates il1rl2/il1rap/137036287 [IL1R1].
  il1rl2/il1rap/137036287 [IL1R1] activates myd88.
  myd88 activates irak1/irak4.
  irak1/irak4 indirectly activates traf6.
  traf6 binds tab1.
  faslg activates fas.
  fas activates daxx.
  daxx activates 137015706 [MAP3K5]/137016154 [MAP3K5]/si:ch211-1i11.3.
  tgfb1a group (tgfb1a, tgfb1b, tgfb5, tgfb2, tgfb3) activates tgfbr2b group (tgfbr2b, tgfbr2l, tgfbr1a, tgfbr1b).
  tgfbr2b group activates daxx.
  map3k13 phosphorylates map2k7.
  map3k20a/137011529 [ZAK] phosphorylates map2k7.
  akt1 group (akt1, akt3a, akt2, akt2l, akt3b, 137018700 [AKT]) inhibits 137015706 [MAP3K5]/137016154 [MAP3K5]/si:ch211-1i11.3 and map2k4b/map2k4a by phosphorylation.
  ptprr group inhibits mapk8b group and mapk14b group by dephosphorylation.
  gadd45aa group (gadd45aa, gadd45bb, gadd45ab, gadd45gb.1, gadd45ba, gadd45ga) activates map3k4.
  map3k4 activates map2k6 by phosphorylation.
  tab2 binds traf6.
  tab2 activates map3k7.
  ecsit binds traf6.
  taok1a group (taok1a, taok2b, taok1b, taok2a, taok3b, taok3a) activates map2k6 by phosphorylation.
  ppm1bb/ppm1ba inhibits map3k7 by dephosphorylation.
  ppp5c inhibits 137015706 [MAP3K5]/137016154 [MAP3K5]/si:ch211-1i11.3 by dephosphorylation.
  map2k5 phosphorylates mapk7.
  mapk7 phosphorylates nr4a1.

## Genes
  casp3b (137025574): caspase 3 [K02187; EC 3.4.22.56]
  casp3a (137032207): caspase 3 [K02187; EC 3.4.22.56]
  daxx (137037465): death-associated protein 6 [K02308]
  nfkb1 (137023028): nuclear factor NF-kappa-B p105 subunit [K02580]
  ngfa (137009571): neurotrophin-7 [K02582]
  ngfb (137011506): nerve growth factor [K02582]
  ngfra (137004333): tumor necrosis factor receptor superfamily member 16 [K02583]
  ngfrb (137007596): nerve growth factor receptor b isoform X1 [K02583]
  nradd (137025285): tumor necrosis factor receptor superfamily member 16 [K02583]
  prkcaa (137010730): protein kinase C, alpha, a [K02677; EC 2.7.11.13]
  prkcab (137018000): protein kinase C alpha type [K02677; EC 2.7.11.13]
  hrasa (137014687): HRas proto-oncogene, GTPase a isoform X1 [K02833]
  hrasb (137031219): HRas proto-oncogene, GTPase b [K02833]
  sos2 (137020722): son of sevenless homolog 2 [K03099]
  sos1 (137021365): son of sevenless homolog 1 [K03099]
  tnfa (137037220): tumor necrosis factor a (TNF superfamily, member 2) [K03156]
  tnfrsf1a (137031117): tumor necrosis factor receptor superfamily member 1A isoform X1 [K03158]
  tradd (137029860): tumor necrosis factor receptor type 1-associated DEATH domain protein isoform X1 [K03171]
  traf2a (137033632): TNF receptor-associated factor 2 [K03173; EC 2.3.2.27]
  traf2b (137033949): TNF receptor-associated factor 2 isoform X1 [K03173; EC 2.3.2.27]
  137033976: TNF receptor-associated factor 2 [K03173; EC 2.3.2.27]
  traf6 (137031225): TNF receptor-associated factor 6 isoform X1 [K03175; EC 2.3.2.27]
  ntrk1 (137028123): high affinity nerve growth factor receptor [K03176; EC 2.7.10.1]
  hsc70 (137004395): (RefSeq) heat shock cognate 71 kDa protein [K03283]
  hspa8b (137005049): (RefSeq) heat shock protein family A (Hsp70) member 8b isoform X1 [K03283]
  137010905: heat shock 70 kDa protein-like [K03283]
  hsp70.3 (137011142): (RefSeq) heat shock cognate 70-kd protein, tandem duplicate 3 [K03283]
  137017497: heat shock 70 kDa protein [K03283]
  137017498: heat shock 70 kDa protein [K03283]
  137017499: heat shock 70 kDa protein-like [K03283]
  hspa1b (137026442): (RefSeq) heat shock 70 kDa protein-like [K03283]
  hspa8 (137028700): (RefSeq) heat shock cognate 71 kDa protein [K03283]
  cacna1aa (137017672): voltage-dependent P/Q-type calcium channel subunit alpha-1A [K04344]
  cacna1ab (137021855): calcium channel, voltage-dependent, P/Q type, alpha 1A subunit, b [K04344]
  prkacbb (137002819): protein kinase, cAMP-dependent, catalytic, beta b [K04345; EC 2.7.11.11]
  prkacaa (137017306): protein kinase, cAMP-dependent, catalytic, alpha, genome duplicate a [K04345; EC 2.7.11.11]
  prkacba (137021706): protein kinase, cAMP-dependent, catalytic, beta a [K04345; EC 2.7.11.11]
  prkacab (137032252): cAMP-dependent protein kinase catalytic subunit alpha [K04345; EC 2.7.11.11]
  gna12a (137017790): guanine nucleotide-binding protein subunit alpha-12a [K04346]
  gng12a (137003208): guanine nucleotide-binding protein G(I)/G(S)/G(O) subunit gamma-12a [K04347]
  gng12b (137010700): guanine nucleotide-binding protein G(I)/G(S)/G(O) subunit gamma-12 [K04347]
  ppp3ca (137012459): serine/threonine-protein phosphatase 2B catalytic subunit alpha isoform [K04348; EC 3.1.3.16]
  ppp3cb (137023504): serine/threonine-protein phosphatase 2B catalytic subunit beta isoform [K04348; EC 3.1.3.16]
  ppp3ccb (137028810): protein phosphatase 3, catalytic subunit, gamma isozyme, b isoform X1 [K04348; EC 3.1.3.16]
  137031141: serine/threonine-protein phosphatase 2B catalytic subunit [K04348; EC 3.1.3.16]
  ppp3cca (137034884): protein phosphatase 3, catalytic subunit, gamma isozyme, a isoform X1 [K04348; EC 3.1.3.16]
  rasgrf1 (137022865): Ras-specific guanine nucleotide-releasing factor 1 [K04349]
  rasgrp4 (137023457): RAS guanyl-releasing protein 1 [K04350]
  rasa1b (137028569): Ras GTPase-activating protein 1 [K04352]
  rasa1a (137033559): Ras GTPase-activating protein 1 [K04352]
  rap1ab (137021690): Ras-related protein Rap-1A [K04353]
  rap1aa (137027107): Ras-related protein Rap-1A [K04353]
  bdnf (137030460): brain-derived neurotrophic factor [K04355]
  ntf3 (137023791): neurotrophin 3 [K04356]
  egf (137015259): pro-epidermal growth factor [K04357]
  fgf20b (137009449): fibroblast growth factor 20b [K04358]
  fgf10a (137012730): fibroblast growth factor 10a [K04358]
  137015080: fibroblast growth factor [K04358]
  fgf16 (137017961): fibroblast growth factor 16 [K04358]
  fgf24 (137018433): fibroblast growth factor 24 [K04358]
  fgf18a (137018558): fibroblast growth factor 18a [K04358]
  fgf8a (137020078): fibroblast growth factor 8 [K04358]
  fgf7 (137022991): fibroblast growth factor 7 [K04358]
  fgf6b (137023776): fibroblast growth factor 6b isoform X1 [K04358]
  fgf17 (137026685): fibroblast growth factor 17 isoform X1 [K04358]
  fgf22 (137027740): fibroblast growth factor 22 [K04358]
  fgf18b (137028385): fibroblast growth factor 18b [K04358]
  fgf3 (137030917): fibroblast growth factor 3 [K04358]
  fgf4 (137030918): fibroblast growth factor 4 [K04358]
  fgf8b (137032260): fibroblast growth factor 8b [K04358]
  fgf20a (137032740): fibroblast growth factor 20a [K04358]
  fgf10b (137034682): fibroblast growth factor 10b [K04358]
  fgf5 (137035063): fibroblast growth factor 5 [K04358]
  fgf9 (137035801): fibroblast growth factor 4A isoform X1 [K04358]
  pdgfbb (137017385): uncharacterized protein pdgfbb [K04359]
  pdgfab (137017882): platelet-derived growth factor alpha polypeptide b isoform X1 [K04359]
  pdgfaa (137029200): platelet-derived growth factor alpha polypeptide a isoform X1 [K04359]
  ntrk2a (137027327): neurotrophic tyrosine kinase, receptor, type 2a isoform X1 [K04360; EC 2.7.10.1]
  ntrk2b (137034451): neurotrophic tyrosine kinase, receptor, type 2b [K04360; EC 2.7.10.1]
  egfra (137003636): epidermal growth factor receptor isoform X1 [K04361; EC 2.7.10.1]
  137013462: epidermal growth factor receptor-like [K04361; EC 2.7.10.1]
  137027346: fibroblast growth factor receptor 1 [K04362; EC 2.7.10.1]
  fgfr1b (137028576): fibroblast growth factor receptor 1b [K04362; EC 2.7.10.1]
  pdgfra (137018885): platelet-derived growth factor receptor alpha [K04363; EC 2.7.10.1]
  grb2a (137010950): growth factor receptor-bound protein 2a isoform X1 [K04364]
  grb2b (137017360): growth factor receptor-bound protein 2b [K04364]
  braf (137024359): serine/threonine-protein kinase B-raf isoform X1 [K04365; EC 2.7.11.1]
  raf1a (137009724): raf-1 proto-oncogene, serine/threonine kinase a isoform X1 [K04366; EC 2.7.11.1]
  raf1b (137021787): RAF proto-oncogene serine/threonine-protein kinase isoform X1 [K04366; EC 2.7.11.1]
  map2k1 (137023351): dual specificity mitogen-activated protein kinase kinase 1 [K04368; EC 2.7.12.2]
  map2k2b (137002995): dual specificity mitogen-activated protein kinase kinase 2b [K04369; EC 2.7.12.2]
  map2k2a (137029156): dual specificity mitogen-activated protein kinase kinase 2a [K04369; EC 2.7.12.2]
  lamtor3 (137020351): ragulator complex protein LAMTOR3 [K04370]
  mapk3 (137017505): mitogen-activated protein kinase 3 [K04371; EC 2.7.11.24]
  mapk1 (137033586): mitogen-activated protein kinase 1 isoform X1 [K04371; EC 2.7.11.24]
  mknk2a (137002969): MAP kinase interacting serine/threonine kinase [K04372; EC 2.7.11.1]
  mknk1 (137021666): MAP kinase interacting serine/threonine kinase [K04372; EC 2.7.11.1]
  mknk2b (137026996): MAP kinase interacting serine/threonine kinase [K04372; EC 2.7.11.1]
  rps6ka1 (137007167): ribosomal protein S6 kinase alpha-1/2/3/6 [K04373; EC 2.7.11.1]
  rps6ka3b (137014095): ribosomal protein S6 kinase alpha-1/2/3/6 [K04373; EC 2.7.11.1]
  rps6ka2 (137020734): ribosomal protein S6 kinase alpha-1/2/3/6 [K04373; EC 2.7.11.1]
  rps6kal (137023796): ribosomal protein S6 kinase alpha-1/2/3/6 [K04373; EC 2.7.11.1]
  rps6ka3a (137033776): ribosomal protein S6 kinase alpha-1/2/3/6 [K04373; EC 2.7.11.1]
  atf4b (137010445): activating transcription factor 4b [K04374]
  atf4a (137011051): cyclic AMP-dependent transcription factor ATF-4 [K04374]
  elk1 (137026861): ETS domain-containing protein Elk-1 isoform X1 [K04375]
  elk4 (137021411): ETS domain-containing protein Elk-4 [K04376]
  mycb (137002917): transcriptional regulator Myc-B [K04377]
  myca (137013555): transcriptional regulator Myc-A [K04377]
  srfb (137020331): serum response factor [K04378]
  srfa (137027591): serum response factor [K04378]
  fosaa (137006970): protein c-Fos [K04379]
  fosab (137019192): v-fos FBJ murine osteosarcoma viral oncogene homolog Ab [K04379]
  si:ch211-153j24.3 (137019193): protein c-Fos [K04379]
  mapta (137008066): microtubule-associated protein tau [K04380]
  maptb (137010704): microtubule-associated protein tau [K04380]
  stmn1b (137026701): stathmin 1 [K04381]
  stmn1a (137037467): stathmin 1 [K04381]
  il1rl2 (137035366): interleukin-1 receptor type 1 [K04386]
  137036287: interleukin 1 receptor type I [K04386]
  tgfbr2b (137032771): TGF-beta receptor type-2 isoform X1 [K04388; EC 2.7.11.30]
  tgfbr2l (137035754): TGF-beta receptor type-2 [K04388; EC 2.7.11.30]
  faslg (137018740): tumor necrosis factor ligand superfamily member 6 [K04389]
  fas (137006470): tumor necrosis factor receptor superfamily member 6 [K04390]
  rac1a (137007393): ras-related C3 botulinum toxin substrate 1 [K04392]
  rac1b (137017996): ras-related C3 botulinum toxin substrate 1b isoform X1 [K04392]
  cdc42l2 (137009796): (RefSeq) cell division cycle 42 like 2 isoform X1 [K04393]
  cdc42 (137021405): (RefSeq) cell division control protein 42 homolog isoform X1 [K04393]
  cdc42l (137033971): (RefSeq) cell division cycle 42, like [K04393]
  gadd45aa (137002676): growth arrest and DNA-damage-inducible protein [K04402]
  gadd45bb (137002866): growth arrest and DNA-damage-inducible protein [K04402]
  gadd45ab (137010856): growth arrest and DNA-damage-inducible protein [K04402]
  gadd45gb.1 (137012066): growth arrest and DNA-damage-inducible protein [K04402]
  gadd45ba (137021191): growth arrest and DNA-damage-inducible protein [K04402]
  gadd45ga (137026395): growth arrest and DNA-damage-inducible protein [K04402]
  tab1 (137011430): TGF-beta-activated kinase 1 and MAP3K7-binding protein 1 isoform X1 [K04403]
  tab2 (137019429): TGF-beta-activated kinase 1 and MAP3K7-binding protein 2 isoform X1 [K04404]
  ecsit (137029923): (RefSeq) evolutionarily conserved signaling intermediate in Toll pathway, mitochondrial [K04405]
  map4k3b (137006110): mitogen-activated protein kinase kinase kinase kinase 3 [K04406; EC 2.7.11.1]
  map4k3a (137021484): mitogen-activated protein kinase kinase kinase kinase 3 [K04406; EC 2.7.11.1]
  si:zfos-2326c3.2 (137023726): mitogen-activated protein kinase kinase kinase kinase 4 [K04407; EC 2.7.11.1]
  pak1 (137022705): serine/threonine-protein kinase PAK 1 isoform X1 [K04409; EC 2.7.11.1]
  pak2a (137003657): serine/threonine-protein kinase PAK 2a [K04410; EC 2.7.11.1]
  pak2b (137028087): serine/threonine-protein kinase PAK 2b isoform X1 [K04410; EC 2.7.11.1]
  stk3 (137037279): serine/threonine kinase 3 [K04412]
  map4k6 (137013302): mitogen-activated protein kinase kinase kinase kinase 2 [K04414; EC 2.7.11.1]
  map4k2 (137029925): mitogen-activated protein kinase kinase kinase kinase 2 [K04414; EC 2.7.11.1]
  map3k8 (137008125): mitogen-activated protein kinase kinase kinase 8 [K04415; EC 2.7.11.25]
  map3k1 (137028945): mitogen-activated protein kinase kinase kinase 1 isoform X1 [K04416; EC 2.7.11.25]
  map3k9 (137020164): mitogen-activated protein kinase kinase kinase 9 [K04417; EC 2.7.11.25]
  map3k10 (137023433): mitogen-activated protein kinase kinase kinase 10 [K04418; EC 2.7.11.25]
  137030506: mitogen-activated protein kinase kinase kinase 11 [K04419; EC 2.7.11.25]
  map3k2 (137011744): mitogen-activated protein kinase kinase kinase 2 [K04420; EC 2.7.11.25]
  map3k22 (137013498): mitogen-activated protein kinase kinase kinase 3 [K04421; EC 2.7.11.25]
  map3k3 (137017581): mitogen-activated protein kinase kinase kinase 3 [K04421; EC 2.7.11.25]
  map3k13 (137035556): mitogen-activated protein kinase kinase kinase 13 [K04422; EC 2.7.11.25]
  137011529: sterile alpha motif and leucine zipper containing kinase AZK [K04424; EC 2.7.11.25]
  map3k20a (137035409): sterile alpha motif and leucine zipper containing kinase AZK [K04424; EC 2.7.11.25]
  137015706: mitogen-activated protein kinase kinase kinase 5 [K04426; EC 2.7.11.25]
  137016154: mitogen-activated protein kinase kinase kinase 5 [K04426; EC 2.7.11.25]
  si:ch211-1i11.3 (137033290): mitogen-activated protein kinase kinase kinase 5 [K04426; EC 2.7.11.25]
  map3k7 (137018920): mitogen-activated protein kinase kinase kinase 7 isoform X1 [K04427; EC 2.7.11.25]
  map3k4 (137020708): mitogen-activated protein kinase kinase kinase 4 [K04428; EC 2.7.11.25]
  taok1a (137005374): thousand and one amino acid protein kinase [K04429; EC 2.7.11.1]
  taok2b (137007751): thousand and one amino acid protein kinase [K04429; EC 2.7.11.1]
  taok1b (137013067): thousand and one amino acid protein kinase [K04429; EC 2.7.11.1]
